A KEGG organism pathway
Organism: Sphingomonas psychrotolerans (Prokaryotes > Bacteria > Alphaproteobacteria > Sphingomonas)
Genes are placed on KEGG's reference pathway by orthology. The organism may not use every step.

Genes:
* CVN68_04805: RNA pyrophosphohydrolase [K08311; EC 3.6.1.-]
* CVN68_12765: ribonuclease E/G [K08300; EC 3.1.26.12]
* CVN68_05220: phosphopyruvate hydratase [K01689; EC 4.2.1.11]
* pnp (CVN68_15190): polyribonucleotide nucleotidyltransferase [K00962; EC 2.7.7.8]
* CVN68_10965: DEAD/DEAH box helicase [K11927; EC 5.6.2.7]
* rnr (CVN68_09515): ribonuclease R [K12573; EC 3.1.13.1]
* CVN68_00920: DEAD/DEAH box helicase [K05592; EC 5.6.2.7]
* recQ (CVN68_16155): DNA helicase RecQ [K03654; EC 5.6.2.4]
* rho (CVN68_15015): transcription termination factor Rho [K03628]
* CVN68_04445: MBL fold hydrolase [K12574; EC 3.1.-.-]
* CVN68_10485: molecular chaperone DnaK [K04043]
* groL (CVN68_18010): chaperonin GroEL [K04077; EC 5.6.1.7]
* CVN68_04900: RNA chaperone Hfq [K03666]
* CVN68_04985: RNA degradosome polyphosphate kinase [K00937; EC 2.7.4.1]
* CVN68_06910: polynucleotide adenylyltransferase [K00970; EC 2.7.7.19]

The pathway described above: RNA degradation - Sphingomonas psychrotolerans
KEGG pathway sphc03018
Class: Genetic Information Processing > Folding, sorting and degradation
